One subsystem of Minicystis-rosea (paromita98/RECONSTRUCTION-OF-GENOME-SCALE-METABOLIC-MODEL), a genome-scale metabolic model of Minicystis rosea: 38 reactions.

1. Testosterone:NADP+ 17-oxidoreductase, EC 1.1.1.64
   NADP + Testosterone <=> H+ + NADPH + Androstenedione  (cytosol)

2. 3beta-Hydroxyandrost-5-en-17-one:NAD+ 3-oxidoreductase/delta5-delta-4 isomerase, EC 1.1.1.145
   NAD + DHA <=> H+ + NADH + Androstenedione  (cytosol)

3. 3beta-Hydroxyandrost-5-en-17-one:NADP+ 3-oxidoreductase, EC 1.1.1.145
   NADP + DHA <=> H+ + NADPH + Androstenedione  (cytosol)

4. 17alpha-Hydroxyprogesterone acetaldehyde-lyase, EC 1.14.14.32, 4.1.2.30
   17alpha-Hydroxyprogesterone <=> Acetaldehyde + Androstenedione  (cytosol)

5. 17alpha-Hydroxypregnenolone acetaldehyde-lyase, EC 1.14.14.32, 4.1.2.30
   17alpha-Hydroxypregnenolone <=> Acetaldehyde + DHA  (cytosol)

6. Pregnenolone:NAD+ 3-oxidoreductase, EC 1.1.1.145
   NAD + Pregnenolone <=> H+ + NADH + Progesterone  (cytosol)

7. 5alpha-pregnane-3,20-dione:NADP+ 5-oxidoreductase, EC 1.3.1.22, 1.3.1.4, 1.3.1.30
   H+ + NADPH + Progesterone => NADP + 5alpha-Pregnane-3,20-dione  (cytosol)

8. 3alpha-hydroxy-5alpha-pregnan-20-one:NADP+ 3-oxidoreductase(A-specific), EC 1.1.1.213
   H+ + NADPH + 5alpha-Pregnane-3,20-dione <=> NADP + 3-alpha-OH DHP  (cytosol)

9. Pregnenolone:NADP+ 3-oxidoreductase, EC 1.1.1.145
   NADP + Pregnenolone <=> H+ + NADPH + Progesterone  (cytosol)

10. Androsterone:NAD+ oxidoreductase, EC 1.1.1.213
   NAD + Androsterone <=> H+ + NADH + Androstanedione  (cytosol)

11. Androsterone:NADP+ oxidoreductase, EC 1.1.1.213
   NADP + Androsterone <=> H+ + NADPH + Androstanedione  (cytosol)

12. Testosterone delta5-delat4-isomerase, EC 1.1.1.145
   H+ + NADH + Testosterone <=> NAD + Androstenediol  (cytosol)

13. Testosterone delta5-delat4-isomerase, EC 1.1.1.145
   H+ + NADPH + Testosterone <=> NADP + Androstenediol  (cytosol)

14. 5alpha-cholestan-3-one:NADP+ delta4-oxidoreductase, EC 1.3.1.22, 1.3.1.4, 1.3.1.30
   H+ + NADPH + Cholestenone => NADP + 5alpha-Cholestan-3-one  (cytosol)

15. Cortisol delta5-delat4-isomerase, EC 1.1.1.145
   H+ + NADH + Cortisol <=> NAD + 11beta,17alpha,21-Trihydroxypregnenolone  (cytosol)

16. Cortisol delta5-delat4-isomerase, EC 1.1.1.145
   H+ + NADPH + Cortisol <=> NADP + 11beta,17alpha,21-Trihydroxypregnenolone  (cytosol)

17. 4,5alpha-dihydrocortisone:NADP+ delta4-oxidoreductase, EC 1.3.1.22, 1.3.1.4, 1.3.1.30
   H+ + NADPH + Cortisone => NADP + 4,5alpha-Dihydrocortisone  (cytosol)

18. 3beta-Hydroxy-delta5-steroid:NAD+ 3-oxidoreductase, EC 1.1.1.145
   NAD + 3beta-Hydroxy-delta5-steroid <=> H+ + NADH + 3-Oxo-delta5-steroid  (cytosol)

19. 3-Oxo-delta5-steroid delta5-delat4-isomerase, EC 5.3.3.1
   3-Oxo-delta5-steroid <=> 3-Oxo-delta4-steroid  (cytosol)

20. 17alpha-Hydroxypregnenolone:NAD+ 3-oxidoreductase, EC 1.1.1.145
   NAD + 17alpha-Hydroxypregnenolone <=> H+ + NADH + 17alpha-Hydroxyprogesterone  (cytosol)

21. 17alpha-Hydroxypregnenolone:NADP+ 3-oxidoreductase, EC 1.1.1.145
   NADP + 17alpha-Hydroxypregnenolone <=> H+ + NADPH + 17alpha-Hydroxyprogesterone  (cytosol)

22. 3beta-Hydroxyandrost-5-en-17-one acetaldehyde-lyase, EC 1.14.14.32, 4.1.2.30
   O2 + NADPH + 17alpha-Hydroxypregnenolone => H2O + NADP + Acetate + DHA  (cytosol)

23. 21-Hydroxypregnenolone:NAD+ 3-oxidoreductase, EC 1.1.1.145
   NAD + 21-Hydroxypregnenolone <=> H+ + NADH + DOC  (cytosol)

24. 21-Hydroxypregnenolone:NADP+ 3-oxidoreductase, EC 1.1.1.145
   NADP + 21-Hydroxypregnenolone <=> H+ + NADPH + DOC  (cytosol)

25. 5alpha-Dihydrodeoxycorticosterone:NADP+ 5-oxidoreductase, EC 1.3.1.22, 1.3.1.4, 1.3.1.30
   H+ + NADPH + DOC => NADP + Allopregnane-21-ol-3,20-dione  (cytosol)

26. 3alpha,21-dihydroxy-5alpha-pregnan-20-one:NADP+ 3-oxidoreductase(A-specific), EC 1.1.1.213
   H+ + NADPH + Allopregnane-21-ol-3,20-dione <=> NADP + 5-alpha-THDOC  (cytosol)

27. 3beta-Hydroxysteroid:NADP+ oxidoreductase, EC 1.1.1.210
   NADP + 5alpha-Androstan-3beta,17beta-diol <=> H+ + NADPH + Androstanolone  (cytosol)

28. 16alpha-Hydroxyandrost-4-ene-3,17-dione delta5-delat4-isomerase, EC 1.1.1.145
   H+ + NADH + 4-Androsten-16alpha-ol-3,17-dione <=> NAD + 16alpha-Hydroxydehydroepiandrosterone  (cytosol)

29. 16alpha-Hydroxyandrost-4-ene-3,17-dione delta5-delat4-isomerase, EC 1.1.1.145
   H+ + NADPH + 4-Androsten-16alpha-ol-3,17-dione <=> NADP + 16alpha-Hydroxydehydroepiandrosterone  (cytosol)

30. 3alpha,7alpha-Dihydroxy-5beta-cholestane:NAD+ oxidoreductase (B-specific), EC 1.1.1.213
   NAD + 5beta-Cholestane-3alpha,7alpha-diol <=> H+ + NADH + 7alpha-Hydroxy-5beta-cholestan-3-one  (cytosol)

31. 3alpha,7alpha-Dihydroxy-5beta-cholestane:NADP+ oxidoreductase (B-specific), EC 1.1.1.213
   NADP + 5beta-Cholestane-3alpha,7alpha-diol <=> H+ + NADPH + 7alpha-Hydroxy-5beta-cholestan-3-one  (cytosol)

32. 3alpha,7alpha,12alpha-Trihydroxy-5beta-cholestane:NAD+ oxidoreductase (B-specific), EC 1.1.1.213
   NAD + 3alpha,7alpha,12alpha-Trihydroxycoprostane <=> H+ + NADH + 7alpha,12alpha-Dihydroxy-5beta-cholestan-3-one  (cytosol)

33. 3alpha,7alpha,12alpha-Trihydroxy-5beta-cholestane:NADP+ oxidoreductase (B-specific), EC 1.1.1.213
   NADP + 3alpha,7alpha,12alpha-Trihydroxycoprostane <=> H+ + NADPH + 7alpha,12alpha-Dihydroxy-5beta-cholestan-3-one  (cytosol)

34. 11-Deoxycortisol delta5-delat4-isomerase, EC 1.1.1.145
   H+ + NADH + Cortodoxone <=> NAD + 17alpha,21-Dihydroxypregnenolone  (cytosol)

35. 11-Deoxycortisol delta5-delat4-isomerase, EC 1.1.1.145
   H+ + NADPH + Cortodoxone <=> NADP + 17alpha,21-Dihydroxypregnenolone  (cytosol)

36. 20alpha-Hydroxycholesterol,hydrogen-donor:oxygen oxidoreductase (17-alpha-hydroxylating), EC 1.14.14.19
   H+ + O2 + NADPH + 20alpha-Hydroxycholesterol => H2O + NADP + 17alpha,20alpha-Dihydroxycholesterol  (cytosol)

37. Delta5-3-ketosteroid isomerase, EC 5.3.3.1
   Campesterol <=> Campest-4-en-3beta-ol  (cytosol)

38. 5alpha-pregnane-3alpha,20alpha-diol:NADP+ oxidoreductase(A-specific), EC 1.1.1.213
   H+ + NADPH + Allopregnan-20alpha-ol-3-one <=> NADP + Allopregnane-3alpha,20alpha-diol  (cytosol)

Subsystem: backdoor pathway of androgen biosynthesis